Glycolysis in Calidifontibacter indicus

Class: Carbohydrate degradation. Proteins placed by automatic annotation (unreviewed entries).

Sub-pathway: D-glyceraldehyde 3-phosphate and glycerone phosphate from D-glucose
Step 2 of 4: glucose-6-phosphate isomerase (EC 5.3.1.9). Genes: pgi (DFJ65_2103, A0A3D9V1T2)
  alpha-D-glucose 6-phosphate = beta-D-fructose 6-phosphate [RHEA:11816]
Step 3 of 4: 6-phosphofructokinase (EC 2.7.1.11). Genes: pfkA (DFJ65_0206, A0A3D9UIK7)
  beta-D-fructose 6-phosphate + ATP = beta-D-fructose 1,6-bisphosphate + ADP + H(+) [RHEA:16109]
Step 4 of 4: fructose-bisphosphate aldolase (EC 4.1.2.13). Genes: DFJ65_0014 (A0A3D9UIF5)
  beta-D-fructose 1,6-bisphosphate = D-glyceraldehyde 3-phosphate + dihydroxyacetone phosphate [RHEA:14729]

Sub-pathway: D-glyceraldehyde 3-phosphate from glycerone phosphate
Step 1 of 1: triose-phosphate isomerase (EC 5.3.1.1). Genes: tpiA (DFJ65_2098, A0A3D9UP52)
  D-glyceraldehyde 3-phosphate = dihydroxyacetone phosphate [RHEA:18585]

Sub-pathway: pyruvate from D-glyceraldehyde 3-phosphate
Step 2 of 5: phosphoglycerate kinase (EC 2.7.2.3). Genes: pgk (DFJ65_2097, A0A3D9UWT4)
  (2R)-3-phosphoglycerate + ATP = (2R)-3-phospho-glyceroyl phosphate + ADP [RHEA:14801]
Step 3 of 5: phosphoglycerate mutase (2,3-diphosphoglycerate-dependent) (EC 5.4.2.11); phosphoglycerate mutase (2,3-diphosphoglycerate-independent) (EC 5.4.2.12). Genes: gpmA (DFJ65_3333, A0A3D9USD6)
  (2R)-2-phosphoglycerate = (2R)-3-phosphoglycerate [RHEA:15901]
Step 4 of 5: phosphopyruvate hydratase (EC 4.2.1.11). Genes: eno (DFJ65_1273, A0A3D9UPB8)
  (2R)-2-phosphoglycerate = phosphoenolpyruvate + H2O [RHEA:10164]
Step 5 of 5: pyruvate kinase (EC 2.7.1.40). Genes: DFJ65_2053 (A0A3D9UYG1)
  pyruvate + ATP = phosphoenolpyruvate + ADP + H(+) [RHEA:18157]
